D-alanine biosynthesis in Paenibacillus glucanolyticus

Class: Amino-acid biosynthesis. Proteins placed by automatic annotation (unreviewed entries).

Sub-pathway: D-alanine from L-alanine
Step 1 of 1: alanine racemase (EC 5.1.1.1). Genes: AWU65_31770 (A0A163FXX0)
  L-alanine = D-alanine [RHEA:20249]
